Organism: Tripterygium wilfordii
Source: MapMan bin assignment (PLAZA 5.0)

Genes assigned to this bin (5):
TWI74G0669, TWI77G0918, TWI53G1653, TWI74G1139, TWI63G0790

MapMan bin: External stimuli response > salinity > gibberellin-abscisic acid signalling pathways crosstalk > transcription factor (DELLA)
Identifier: 26.6.2.1
Parent bin: External stimuli response > salinity > gibberellin-abscisic acid signalling pathways crosstalk
